# ceramide signaling pathway

Organism: Ictidomys tridecemlineatus
Source: Rat Genome Database Pathway Ontology annotations
Evidence codes: ISO sequence orthology

Ceramide signaling can act as a lipid second messenger or as a mediator of various cellular signaling pathways by promoting receptor clustering. The pathway plays important roles in apoptosis.

Genes annotated directly: ISO from PID (48):
Aifm1, Akt1, Asah1, Bad, Bag4, Bax, Bcl2, Bid, Birc3, Casp8, Cradd, Ctsd, Cycs, Egf, Eif2a, Eif2ak2, Fadd, Igf1, Ksr1, Madd, Map2k1, Map2k2, Map2k4, Map3k1, Map4k4,
Mapk1, Mapk3, Mapk8, Myc, Nfkb1, Nfkbia, Nsmaf, Pawr, Pdgfa, Prkcd, Prkcz, Prkra, Raf1, Rb1, Rela, Ripk1, Smpd1, Smpd3, Sphk2, Tnf, Tnfrsf1a, Tradd, Traf2

Identifier: PW:0000961
Parent terms: is a signaling pathway involving second messengers; is a lipid signaling pathway
